Pathway: Polyketide sugar unit biosynthesis - Desulfobacula toluolica
KEGG pathway dto00523
Organism: Desulfobacula toluolica (Prokaryotes > Bacteria > Thermodesulfobacteriota > Desulfobacula)
The steps and any description are KEGG's general ones. This genome's genes are matched to them by orthology.
Class: Metabolism > Metabolism of terpenoids and polyketides

Reactions
- dTDP-glucose => dTDP-4-oxo-6-deoxy-D-glucose. dTDP-glucose <=> dTDP-4-oxo-6-deoxy-D-glucose + H2O (R06513, EC 4.2.1.46). Catalysed by dTDP-glucose 4,6-dehydratase: TOL2_C35290.
